N(7)-methylguanine-tRNA biosynthesis in Kosmotoga olearia TBF 19.5.1

Class: tRNA modification. Proteins placed by automatic annotation (unreviewed entries).

Member: tRNA (guanine(46)-N(7))-methyltransferase (EC 2.1.1.33). Genes: trmB (Kole_0003, C5CH93)
  guanosine(46) in tRNA + S-adenosyl-L-methionine = N(7)-methylguanosine(46) in tRNA + S-adenosyl-L-homocysteine [RHEA:42708]
